# Protein modification > tyrosine sulfation

Organism: Spirodela polyrhiza
Source: MapMan bin assignment (MapMan store resource 545)

Protein modification > tyrosine sulfation > tyrosyl protein sulfotransferase (1):
- spipo1g0002200

Identifier: 18.6
Parent bin: Protein modification
Child terms with annotated genes: Protein modification > tyrosine sulfation > tyrosyl protein sulfotransferase (1)
